RNA degradation - Acinetobacter baylyi
KEGG pathway aci03018
Organism: Acinetobacter baylyi (Prokaryotes > Bacteria > other Gammaproteobacteria > Acinetobacter)
Projected from a reference pathway through KEGG orthologs, so not all of it need apply to this organism.
Class: Genetic Information Processing > Folding, sorting and degradation

Genes
  ppk (ACIAD1062): polyphosphate kinase [K00937; EC 2.7.4.1]
  ppk (ACIAD1782): polyphosphate kinase [K00937; EC 2.7.4.1]
  pnp (ACIAD0402): polyribonucleotide nucleotidyltransferase [K00962; EC 2.7.7.8]
  pcnB (ACIAD3063): poly(A) polymerase [K00970; EC 2.7.7.19]
  eno (ACIAD2001): enolase 1/2/3 [K01689; EC 4.2.1.11]
  rho (ACIAD3038): transcription termination factor Rho [K03628]
  hfq (ACIAD2373): host factor I for bacteriophage Q beta replication, a growth-related protein [K03666]
  rhlB (ACIAD1314): ATP-dependent RNA helicase RhlB [K03732; EC 5.6.2.7]
  dnaK (ACIAD3654): chaperone Hsp70 in DNA biosynthesis\/cell division [K04043]
  groEL (ACIAD2838): chaperone Hsp60, peptide-dependent ATPase, heat shock protein [K04077; EC 5.6.1.7]
  rne (ACIAD0438): ribonuclease E [K08300; EC 3.1.26.12]
  nudH (ACIAD0455): putative (di)nucleoside polyphosphate hydrolase [K08311; EC 3.6.1.-]
  rnr (ACIAD3179): ribonuclease R [K12573; EC 3.1.13.1]
